One subsystem of EMBL GEMs Salinispora arenicola CNS 205, a genome-scale metabolic model of Salinispora arenicola CNS 205: 20 reactions and 13 genes.
The model file names no subsystems; reactions are grouped by the subsystem or pathway that their identifiers have in BiGG, VMH, KEGG or MetaCyc, so a group may be only a fragment of its pathway.

1. Homoserine O-succinyltransferase, EC 2.3.1.46
   L-Homoserine + Succinyl-CoA => CoA + O-Succinyl-L-homoserine  (cytosol)

2. O-succinylhomoserine lyase (L-cysteine), EC 2.5.1.48
   L-Cysteine + O-Succinyl-L-homoserine => L-Cystathionine + H+ + Succinate  (cytosol)
   Genes: WP_012182345.1 or WP_032705304.1

3. Cystathionine g lyase, EC 4.4.1.1
   L-Cystathionine + H2O => 2-Oxobutanoate + L-Cysteine + Ammonium  (cytosol)
   Genes: WP_012182345.1

4. Cystathionine b-lyase, EC 4.4.1.8
   L-Cystathionine + H2O => L-Homocysteine + Ammonium + Pyruvate  (cytosol)
   Genes: WP_012182345.1 or WP_012182920.1

5. Adenosylhomocysteinase, EC 3.3.1.1
   S-Adenosyl-L-homocysteine + H2O <=> Adenosine + L-Homocysteine  (cytosol)
   Genes: ahcY

6. Cystathionine beta synthase, EC 4.2.1.22
   L-Homocysteine + L-Serine => L-Cystathionine + H2O  (cytosol)
   Genes: WP_012181083.1

7. Homocysteine S-methyltransferase, EC 2.1.1.10
   S-Adenosyl-L-methionine + L-Homocysteine => S-Adenosyl-L-homocysteine + H+ + L-Methionine  (cytosol)
   Genes: WP_012180631.1

8. S-adenosylhomocysteine nucleosidase, EC 3.2.2.9
   S-Adenosyl-L-homocysteine + H2O => Adenine + S-Ribosyl-L-homocysteine  (cytosol)
   Genes: WP_012182228.1

9. S-ribosylhomocysteine cleavage enzyme, EC 4.4.1.21
   S-Ribosyl-L-homocysteine => 4,5-dihydroxy-2,3-pentanedione + L-Homocysteine  (cytosol)
   Genes: WP_012180863.1

10. 4,5-dihydroxy-2,3-pentanedione cyclization (spontaneous)
   4,5-dihydroxy-2,3-pentanedione => (2R,4S)-2-methyl-2,4-dihydroxydihydrofuran-3-one  (cytosol)
   Genes: none (spontaneous)

11. (2R,4S)-2-methyl-2,3,3,4-tetrahydroxytetrahydrofuran synthesis (spontaneous)
   H2O + (2R,4S)-2-methyl-2,4-dihydroxydihydrofuran-3-one => (2R,4S)-2-methyl-2,3,3,4-tetrahydroxytetrahydrofuran  (cytosol)
   Genes: none (spontaneous)

12. Methionine synthase, EC 2.1.1.13
   5-Methyltetrahydrofolate + L-Homocysteine => H+ + L-Methionine + 5,6,7,8-Tetrahydrofolate  (cytosol)
   Genes: WP_032718636.1

13. Methionine adenosyltransferase, EC 2.5.1.6
   ATP + H2O + L-Methionine => S-Adenosyl-L-methionine + Phosphate + Diphosphate  (cytosol)
   Genes: metK

14. Methionine g lyase, EC 4.4.1.11
   H2O + L-Methionine => 2-Oxobutanoate + Ammonium + Methanethiol  (cytosol)
   Genes: WP_032705304.1

15. Methionine oxidation (spontaneous)
   Hydrogen peroxide + L-Methionine => H2O + L-Methionine Sulfoxide  (cytosol)
   Genes: none (spontaneous)

16. L-methionine-S-oxide reductase, EC 1.8.4.14
   L-Methionine Sulfoxide + Reduced thioredoxin => H2O + L-Methionine + Oxidized thioredoxin  (cytosol)
   Genes: (trxA and msrA) or (msrA and trxA)

17. Methionine oxidation 2 (spontaneous)
   Hydrogen peroxide + L-Methionine => H2O + L-methionine-R-sulfoxide  (cytosol)
   Genes: none (spontaneous)

18. L-methionine-R-sulfoxide reductase, EC 1.8.4.14
   L-methionine-R-sulfoxide + Reduced thioredoxin => H2O + L-Methionine + Oxidized thioredoxin  (cytosol)
   Genes: WP_012181691.1

19. O-succinylhomoserine lyase (H2S), EC 2.5.1.48
   Hydrogen sulfide + O-Succinyl-L-homoserine => H+ + L-Homocysteine + Succinate  (cytosol)
   Genes: WP_012182345.1

20. O succinylhomoserine lyase  elimination   reversible, EC 4.2.99.9
   H2O + O-Succinyl-L-homoserine => 2-Oxobutanoate + H+ + Ammonium + Succinate  (cytosol)
   Genes: WP_012182345.1

Subsystem: Methionine Metabolism